A KEGG organism pathway
Organism: Advenella kashmirensis (Prokaryotes > Bacteria > Betaproteobacteria > Advenella)
Projected from a reference pathway through KEGG orthologs, so not all of it need apply to this organism.

Reaction sequence 1 (genes listed for only part of it)
(1) L-Aspartate => Iminoaspartate. L-Aspartate + Oxygen <=> Iminoaspartate + Hydrogen peroxide (R00481, EC 1.4.3.16). Catalysed by L-aspartate oxidase: TKWG_00460. Alternatively: L-Aspartate + NAD+ <=> Iminoaspartate + NADH + H+ (R07410, EC 1.4.1.21). Catalysed by aspartate dehydrogenase: TKWG_07660. Alternatively: L-Aspartate + NADP+ <=> Iminoaspartate + NADPH + H+ (R07407, EC 1.4.1.21). Catalysed by aspartate dehydrogenase: TKWG_07660.
(2) Iminoaspartate => Quinolinate. Quinolinate + 2 H2O + Orthophosphate <=> Iminoaspartate + Glycerone phosphate (R04292, EC 2.5.1.72). Catalysed by quinolinate synthase: TKWG_00470.
(3) Quinolinate => Nicotinate D-ribonucleotide. Reaction R03348. No gene is listed for this step.
(4) Nicotinate D-ribonucleotide <=> Deamino-NAD+. ATP + Nicotinate D-ribonucleotide <=> Diphosphate + Deamino-NAD+ (R03005, EC 2.7.7.18). Catalysed by nicotinate-nucleotide adenylyltransferase: TKWG_10230.
(5) Deamino-NAD+ => NAD+. ATP + Deamino-NAD+ + L-Glutamine + H2O <=> AMP + Diphosphate + NAD+ + L-Glutamate (R00257, EC 6.3.5.1). Catalysed by NAD+ synthase (glutamine-hydrolysing): TKWG_12195.

Reaction sequence 2 (genes listed for only part of it)
(1) Nicotinate => 6-Hydroxynicotinate. Nicotinate + H2O + 2 Ferricytochrome <=> 6-Hydroxynicotinate + 2 Ferrocytochrome + 2 H+ (R09473, EC 1.17.2.1). Catalysed by nicotinate dehydrogenase subunit A: TKWG_19815; nicotinate dehydrogenase subunit B: TKWG_19820.
(2) 6-Hydroxynicotinate => 2,5-Dihydroxypyridine. Reaction R08764. No gene is listed for this step.
(3) 2,5-Dihydroxypyridine => N-Formylmaleamic acid. 2,5-Dihydroxypyridine + Oxygen <=> N-Formylmaleamic acid (R09125, EC 1.13.11.9). Catalysed by 2,5-dihydroxypyridine 5,6-dioxygenase: TKWG_19790, TKWG_00615, TKWG_01105.
(4) N-Formylmaleamic acid => Maleamate. N-Formylmaleamic acid + H2O <=> Maleamate + Formate (R09126, EC 3.5.1.106). Catalysed by N-formylmaleamate deformylase: TKWG_19800, TKWG_01100.
(5) Maleamate => Maleic acid. Maleic acid + Ammonia <=> Maleamate + H2O (R03540, EC 3.5.1.107). Catalysed by maleamate amidohydrolase: TKWG_19785, TKWG_00620, TKWG_01110.
(6) Maleic acid <=> Fumarate (R01087, EC 5.2.1.1). Catalysed by maleate isomerase: TKWG_22115, TKWG_00715.

Further reactions
Succinate semialdehyde => Succinate. Succinate semialdehyde + NAD+ + H2O <=> Succinate + NADH + H+ (R00713, EC 1.2.1.16). Catalysed by succinate-semialdehyde dehydrogenase / glutarate-semialdehyde dehydrogenase: TKWG_07460, TKWG_24295, TKWG_23620.
Succinate semialdehyde => Succinate. Succinate semialdehyde + NADP+ + H2O <=> Succinate + NADPH + H+ (R00714, EC 1.2.1.16, 1.2.1.79). Catalysed by succinate-semialdehyde dehydrogenase / glutarate-semialdehyde dehydrogenase: TKWG_07460, TKWG_24295, TKWG_23620.
Nicotinate D-ribonucleotide <=> Nicotinate. Nicotinate D-ribonucleotide + Diphosphate + ADP + Orthophosphate <=> Nicotinate + 5-Phospho-alpha-D-ribose 1-diphosphate + ATP + H2O + H+ (R01724, EC 6.3.4.21). Catalysed by nicotinate phosphoribosyltransferase: TKWG_09690.
Nicotinate D-ribonucleotide => Nicotinate D-ribonucleoside. Nicotinate D-ribonucleotide + H2O <=> Nicotinate D-ribonucleoside + Orthophosphate (R03346, EC 3.1.3.5). Catalysed by 5'/3'-nucleotidase: surE (TKWG_12245).
Nicotinamide => Nicotinate. Nicotinamide + H2O <=> Nicotinate + Ammonia (R01268, EC 3.5.1.19). Catalysed by nicotinamidase/pyrazinamidase: TKWG_17175.
Nicotinamide D-ribonucleotide <=> NAD+. ATP + Nicotinamide D-ribonucleotide <=> Diphosphate + NAD+ (R00137, EC 2.7.7.18). Catalysed by nicotinate-nucleotide adenylyltransferase: TKWG_10230.
NAD+ => NADP+. ATP + NAD+ <=> ADP + NADP+ (R00104, EC 2.7.1.23). Catalysed by NAD+ kinase: ppnK (TKWG_17860).
Nicotinamide D-ribonucleotide => Nicotinate D-ribonucleotide. Nicotinamide D-ribonucleotide + H2O <=> Nicotinate D-ribonucleotide + Ammonia (R02322, EC 3.5.1.42). Catalysed by nicotinamide-nucleotide amidase: TKWG_20135, TKWG_00765.
Nicotinamide D-ribonucleotide => Nicotinamide-beta-riboside. Nicotinamide D-ribonucleotide + H2O <=> Nicotinamide-beta-riboside + Orthophosphate (R02323, EC 3.1.3.5). Catalysed by 5'/3'-nucleotidase: surE.

The pathway described above: Nicotinate and nicotinamide metabolism - Advenella kashmirensis
KEGG pathway aka00760
Class: Metabolism > Metabolism of cofactors and vitamins
